Pathway: Bacterial secretion system - Pseudoalteromonas tetraodonis
KEGG pathway ptd03070
Organism: Pseudoalteromonas tetraodonis (Prokaryotes > Bacteria > other Gammaproteobacteria > Pseudoalteromonas)
The steps and any description are KEGG's general ones. This genome's genes are matched to them by orthology.
Class: Environmental Information Processing > Membrane transport

Gram-negative bacteria secrete a wide range of proteins whose functions include biogenesis of organelles, such as pilli and flagella, nutrient acquisition, virulence, and efflux of drugs and other toxins. Six distinct secretion systems have been shown to mediate protein export through the inner and outer membranes of Gram-negative bacteria. These pathways are highly conserved throughout the Gram-negative bacterial species. In Gram-positive bacteria, secreted proteins are commonly translocated across the single membrane by the Sec pathway or the two-arginine (Tat) pathway.

Genes:
* gspC (PTET_a0784): general secretion pathway protein C [K02452]
* gspD (PTET_a0785): general secretion pathway protein D [K02453]
* gspE (PTET_a0786): general secretion pathway protein E [K02454; EC 7.4.2.8]
* gspF (PTET_a0787): general secretion pathway protein F [K02455]
* gspG (PTET_a0788): general secretion pathway protein G [K02456]
* gspH (PTET_a0789): general secretion pathway protein H [K02457]
* gspI (PTET_a0791): general secretion pathway protein I [K02458]
* gspJ (PTET_a0792): general secretion pathway protein J [K02459]
* gspK (PTET_a0793): general secretion pathway protein K [K02460]
* gspL (PTET_a0794): general secretion pathway protein L [K02461]
* gspM (PTET_a0795): general secretion pathway protein M [K02462]
* secA (PTET_a0293): preprotein translocase subunit SecA [K03070; EC 7.4.2.8]
* secB (PTET_a3114): preprotein translocase subunit SecB [K03071]
* secD (PTET_a1626): preprotein translocase subunit SecD [K03072]
* secD (PTET_a3170): preprotein translocase subunit SecD [K03072]
* secE (PTET_a0242): preprotein translocase subunit SecE [K03073]
* secF (PTET_a1627): preprotein translocase subunit SecF [K03074]
* secF (PTET_a3169): preprotein translocase subunit SecF [K03074]
* secG (PTET_a2477): preprotein translocase subunit SecG [K03075]
* secY (PTET_a3259): preprotein translocase subunit SecY [K03076]
* ffh (PTET_a1148): signal recognition particle subunit SRP54 [K03106; EC 3.6.5.4]
* ftsY (PTET_a3131): fused signal recognition particle receptor [K03110]
* tatA (PTET_a3423): sec-independent protein translocase protein TatA [K03116]
* tatB (PTET_a3424): sec-independent protein translocase protein TatB [K03117]
* tatC (PTET_a3425): sec-independent protein translocase protein TatC [K03118]
* yajC (PTET_a3172): preprotein translocase subunit YajC [K03210]
* PTET_a1605: hypothetical protein [K03217]
* yidC (PTET_a3578): YidC/Oxa1 family membrane protein insertase [K03217]
* impL (PTET_b0279): type VI secretion system protein ImpL [K11891]
* impK (PTET_b0278): type VI secretion system protein ImpK [K11892]
* hcp (PTET_b0291): type VI secretion system secreted protein Hcp [K11903]
* vgrG (PTET_b0292): type VI secretion system secreted protein VgrG [K11904]
* vasD (PTET_b0276): type VI secretion system protein VasD [K11906]
* vasG (PTET_b0290): type VI secretion system protein VasG [K11907]
* impI (PTET_b0275): type VI secretion system protein ImpI [K11913]
* tolC (PTET_a2937): outer membrane channel protein [K12340]
